Dimethylallyl diphosphate biosynthesis in Thetidibacter halocola

Class: Isoprenoid biosynthesis. Proteins placed by automatic annotation (unreviewed entries).

Sub-pathway: dimethylallyl diphosphate from (2E)-4-hydroxy-3-methylbutenyl diphosphate
Step 1 of 1: 4-hydroxy-3-methylbut-2-enyl diphosphate reductase (EC 1.17.7.4). Genes: ispH (KB874_19335, A0A8J7WII4)
  dimethylallyl diphosphate + 2 oxidized [2Fe-2S]-[ferredoxin] + H2O = (2E)-4-hydroxy-3-methylbut-2-enyl diphosphate + 2 reduced [2Fe-2S]-[ferredoxin] + 2 H(+) [RHEA:24825]
  isopentenyl diphosphate + 2 oxidized [2Fe-2S]-[ferredoxin] + H2O = (2E)-4-hydroxy-3-methylbut-2-enyl diphosphate + 2 reduced [2Fe-2S]-[ferredoxin] + 2 H(+) [RHEA:24488]

Sub-pathway: dimethylallyl diphosphate from isopentenyl diphosphate
Step 1 of 1: isopentenyl-diphosphate Delta-isomerase (EC 5.3.3.2). Genes: idi (KB874_05670, A0A8J8B6R7)
  isopentenyl diphosphate = dimethylallyl diphosphate [RHEA:23284]
